Glycolysis in Laticauda laticaudata

Class: Carbohydrate degradation. Proteins placed by automatic annotation (unreviewed entries).

Sub-pathway: D-glyceraldehyde 3-phosphate and glycerone phosphate from D-glucose
Step 1 of 4: hexokinase (EC 2.7.1.1); glucokinase (EC 2.7.1.2). Genes: ENSLLTG00000001341.1 (A0A8C5RD91), ENSLLTG00000012864.1 (A0A8C5SFS8), HK1 (A0A8C5SSS2), HK3 (A0A8C5WQ36)
  D-glucose + ATP = D-glucose 6-phosphate + ADP + H(+) [RHEA:17825]
  a D-hexose + ATP = a D-hexose 6-phosphate + ADP + H(+) [RHEA:22740]
Step 1 of 4: hexokinase (EC 2.7.1.1); glucokinase (EC 2.7.1.2). Genes: HK2 (A0A8C5SJP7)
  D-glucose + ATP = D-glucose 6-phosphate + ADP + H(+) [RHEA:17825]
  a D-hexose + ATP = a D-hexose 6-phosphate + ADP + H(+) [RHEA:22740]
  D-fructose + ATP = D-fructose 6-phosphate + ADP + H(+) [RHEA:16125]
Step 1 of 4: hexokinase (EC 2.7.1.1); glucokinase (EC 2.7.1.2); mannokinase (EC 2.7.1.7). Genes: GCK (A0A8C5SDK4)
  D-glucose + ATP = D-glucose 6-phosphate + ADP + H(+) [RHEA:17825]
  a D-hexose + ATP = a D-hexose 6-phosphate + ADP + H(+) [RHEA:22740]
  D-fructose + ATP = D-fructose 6-phosphate + ADP + H(+) [RHEA:16125]
  D-mannose + ATP = D-mannose 6-phosphate + ADP + H(+) [RHEA:11028]
Step 2 of 4: glucose-6-phosphate isomerase (EC 5.3.1.9). Genes: GPI (A0A8C5RIK6)
  alpha-D-glucose 6-phosphate = beta-D-fructose 6-phosphate [RHEA:11816]
Step 3 of 4: 6-phosphofructokinase (EC 2.7.1.11). Genes: PFKL (A0A8C5RE64), PFKM (A0A8C5S8Y2), ENSLLTG00000014620.1 (A0A8C5SKN1), PFKP (A0A8C5SRJ7)
  beta-D-fructose 6-phosphate + ATP = beta-D-fructose 1,6-bisphosphate + ADP + H(+) [RHEA:16109]
Step 4 of 4: fructose-bisphosphate aldolase (EC 4.1.2.13). Genes: ALDOC (A0A8C5RPI0), ALDOA (A0A8C5RRG2), ALDOB (A0A8C5WNM4)
  beta-D-fructose 1,6-bisphosphate = D-glyceraldehyde 3-phosphate + dihydroxyacetone phosphate [RHEA:14729]

Sub-pathway: D-glyceraldehyde 3-phosphate from glycerone phosphate
Step 1 of 1: triose-phosphate isomerase (EC 5.3.1.1); methylglyoxal synthase (EC 4.2.3.3). Genes: ENSLLTG00000012431.1 (A0A8C5SD65)
  D-glyceraldehyde 3-phosphate = dihydroxyacetone phosphate [RHEA:18585]
  dihydroxyacetone phosphate = methylglyoxal + phosphate [RHEA:17937]

Sub-pathway: pyruvate from D-glyceraldehyde 3-phosphate
Step 1 of 5: glyceraldehyde-3-phosphate dehydrogenase (phosphorylating) (EC 1.2.1.12); glyceraldehyde-3-phosphate dehydrogenase (NAD(P)(+)) (phosphorylating) (EC 1.2.1.59). Genes: GAPDHS (A0A8C5SAE5)
  D-glyceraldehyde 3-phosphate + phosphate + NAD(+) = (2R)-3-phospho-glyceroyl phosphate + NADH + H(+) [RHEA:10300]
Step 1 of 5: glyceraldehyde-3-phosphate dehydrogenase (phosphorylating) (EC 1.2.1.12); glyceraldehyde-3-phosphate dehydrogenase (NAD(P)(+)) (phosphorylating) (EC 1.2.1.59). Genes: GAPDH (A0A8C5S6K8)
  D-glyceraldehyde 3-phosphate + phosphate + NAD(+) = (2R)-3-phospho-glyceroyl phosphate + NADH + H(+) [RHEA:10300]
  S-nitroso-L-cysteinyl-[GAPDH] + L-cysteinyl-[protein] = L-cysteinyl-[GAPDH] + S-nitroso-L-cysteinyl-[protein] [RHEA:66684]
Step 2 of 5: phosphoglycerate kinase (EC 2.7.2.3). Genes: ENSLLTG00000015461.1 (A0A8C5SS67)
  (2R)-3-phosphoglycerate + ATP = (2R)-3-phospho-glyceroyl phosphate + ADP [RHEA:14801]
Step 4 of 5: phosphopyruvate hydratase (EC 4.2.1.11). Genes: ENO4 (A0A8C5RBD2), ENO1 (A0A8C5RL23)
  (2R)-2-phosphoglycerate = phosphoenolpyruvate + H2O [RHEA:10164]
Step 5 of 5: pyruvate kinase (EC 2.7.1.40). Genes: PKM (A0A8C5RDS9), PKLR (A0A8C5SB24)
  pyruvate + ATP = phosphoenolpyruvate + ADP + H(+) [RHEA:18157]

Not placed at a step:
Other members. Genes: ENO2 (A0A8C5RXP3)
